L-valine degradation in Comamonas kerstersii

Class: Amino-acid degradation. Proteins placed by automatic annotation (unreviewed entries).

Member: 3-hydroxyisobutyrate dehydrogenase (EC 1.1.1.31). Genes: AS359_07735 (A0A0W7YUE7)
  3-hydroxy-2-methylpropanoate + NAD(+) = 2-methyl-3-oxopropanoate + NADH + H(+) [RHEA:17681]
